Organism: endosymbiont of Tevnia jerichonana (vent Tica). Proteins placed by automatic annotation (unreviewed entries).

Sub-pathway: L-seryl-tRNA(Sec) from L-serine and tRNA(Sec)
Step 1 of 1: serine--tRNA ligase (EC 6.1.1.11). Genes: serS (TevJSym_ah00230, G2FE75)
  tRNA(Sec) + L-serine + ATP = L-seryl-tRNA(Sec) + AMP + diphosphate + H(+) [RHEA:42580]
  tRNA(Ser) + L-serine + ATP = L-seryl-tRNA(Ser) + AMP + diphosphate + H(+) [RHEA:12292]

Pathway: selenocysteinyl-tRNA(Sec) biosynthesis (aminoacyl-trna biosynthesis) in endosymbiont of Tevnia jerichonana (vent Tica).
